A KEGG organism pathway
Organism: Desulfitobacterium dehalogenans (Prokaryotes > Bacteria > Clostridia > Desulfitobacterium)
Derived from the reference map by orthology, which does not show that the pathway is active here.

Reaction sequence 1:
1. L-Glutamate => N-Acetyl-L-glutamate. Acetyl-CoA + L-Glutamate <=> CoA + N-Acetyl-L-glutamate (R00259, EC 2.3.1.1). Catalysed by amino-acid N-acetyltransferase: Desde_2561; glutamate N-acetyltransferase / amino-acid N-acetyltransferase: Desde_0639.
2. N-Acetyl-L-glutamate => N-Acetyl-L-glutamate 5-phosphate. ATP + N-Acetyl-L-glutamate <=> ADP + N-Acetyl-L-glutamate 5-phosphate (R02649, EC 2.7.2.8). Catalysed by acetylglutamate kinase: Desde_0640.
3. N-Acetyl-L-glutamate 5-phosphate => N-Acetyl-L-glutamate 5-semialdehyde. N-Acetyl-L-glutamate 5-semialdehyde + Orthophosphate + NADP+ <=> N-Acetyl-L-glutamate 5-phosphate + NADPH + H+ (R03443, EC 1.2.1.38). Catalysed by N-acetyl-gamma-glutamyl-phosphate reductase: Desde_0638.
4. N-Acetyl-L-glutamate 5-semialdehyde => N-Acetylornithine. N-Acetylornithine + 2-Oxoglutarate <=> N-Acetyl-L-glutamate 5-semialdehyde + L-Glutamate (R02283, EC 2.6.1.11). Catalysed by acetylornithine/N-succinyldiaminopimelate aminotransferase: Desde_0641.
5. N-Acetylornithine <=> L-Ornithine. N-Acetylornithine + L-Glutamate <=> L-Ornithine + N-Acetyl-L-glutamate (R02282, EC 2.3.1.35). Catalysed by glutamate N-acetyltransferase / amino-acid N-acetyltransferase: Desde_0639.

Reaction sequence 2:
1. Carbamoyl phosphate + L-Ornithine => L-Citrulline. Carbamoyl phosphate + L-Ornithine <=> Orthophosphate + L-Citrulline (R01398, EC 2.1.3.3). Catalysed by ornithine carbamoyltransferase: Desde_0660.
2. L-Citrulline + L-Aspartate => N-(L-Arginino)succinate. ATP + L-Citrulline + L-Aspartate <=> AMP + Diphosphate + N-(L-Arginino)succinate (R01954, EC 6.3.4.5). Catalysed by argininosuccinate synthase: Desde_0661.
3. N-(L-Arginino)succinate => L-Arginine + Fumarate. N-(L-Arginino)succinate <=> Fumarate + L-Arginine (R01086, EC 4.3.2.1). Catalysed by argininosuccinate lyase: Desde_0662.

Reaction sequence 3 (genes listed for only part of it):
1. Ammonia => L-Glutamine. ATP + L-Glutamate + Ammonia <=> ADP + Orthophosphate + L-Glutamine (R00253, EC 6.3.1.2). Catalysed by glutamine synthetase: Desde_0796, Desde_0913, Desde_1261.
2. L-Glutamine => Carbamoyl phosphate. 2 ATP + L-Glutamine + HCO3- + H2O <=> 2 ADP + Orthophosphate + L-Glutamate + Carbamoyl phosphate (R00575, EC 6.3.5.5). Catalysed by carbamoyl-phosphate synthase large subunit: Desde_0350, Desde_3386; carbamoyl-phosphate synthase small subunit: Desde_3387.
3. Carbamoyl phosphate => L-Citrulline. Reaction R01398 (Desde_0660), as in step 1 of reaction sequence 2.
4. L-Citrulline => N-(L-Arginino)succinate. Reaction R01954 (Desde_0661), as in step 2 of reaction sequence 2.
5. N-(L-Arginino)succinate => L-Arginine. Reaction R01086 (Desde_0662), as in step 3 of reaction sequence 2.
6. L-Arginine => CO2 + Ammonia. Reaction R13308. No gene is listed for this step.

Further reactions:
- L-Arginine => L-Ornithine + Urea. L-Arginine + H2O <=> L-Ornithine + Urea (R00551, EC 3.5.3.1). Catalysed by arginase: Desde_0628.
- Ammonia <=> Carbamoyl phosphate. ATP + Ammonia + HCO3- <=> ADP + Carbamoyl phosphate + H2O (R00150, EC 2.7.2.2). Catalysed by carbamate kinase: Desde_0779.
- L-Glutamate <=> Ammonia. L-Glutamate + NADP+ + H2O <=> 2-Oxoglutarate + Ammonia + NADPH + H+ (R00248, EC 1.4.1.4). Catalysed by glutamate dehydrogenase (NADP+): Desde_4166.
- L-Glutamine => Ammonia. L-Glutamine + H2O <=> L-Glutamate + Ammonia (R00256, EC 6.3.5.5). Catalysed by carbamoyl-phosphate synthase large subunit: Desde_0350, Desde_3386; carbamoyl-phosphate synthase small subunit: Desde_3387.
- 2-Oxoglutarate => L-Glutamate. L-Aspartate + 2-Oxoglutarate <=> Oxaloacetate + L-Glutamate (R00355, EC 2.6.1.1). Catalysed by aspartate aminotransferase: Desde_1844.

Compounds on the reference map, across all species:
CO2; Ammonia; L-Glutamate; 2-Oxoglutarate; L-Aspartate; L-Arginine; L-Glutamine; L-Ornithine; Urea; Fumarate; Carbamoyl phosphate; HCO3-; L-Citrulline; N-Acetylornithine; N-Acetyl-L-glutamate; Urea-1-carboxylate; N-Acetyl-L-glutamate 5-semialdehyde; N-(L-Arginino)succinate; N-Acetyl-L-glutamate 5-phosphate; N-Acetyl-L-citrulline; LysW-L-glutamate; LysW-L-glutamyl 5-phosphate; LysW-L-glutamate 5-semialdehyde; LysW-L-ornithine

The pathway described above: Arginine biosynthesis - Desulfitobacterium dehalogenans
KEGG pathway ddh00220
Class: Metabolism > Amino acid metabolism

Modules complete in this genome:
- Ornithine biosynthesis, glutamate => ornithine (M00028)
- Arginine biosynthesis, ornithine => arginine (M00844)

Related pathways:
- Citrate cycle (TCA cycle); Pyrimidine metabolism; Alanine, aspartate and glutamate metabolism; Arginine and proline metabolism; D-Amino acid metabolism; Nitrogen metabolism
